Organism: Vaccinium macrocarpon
Source: MapMan bin assignment (PLAZA 5.0)

Genes assigned to this bin (1):
- vmacro14139

MapMan bin: Protein translocation > nucleus > nucleocytoplasmic transport > nuclear pore complex (NPC) > outer ring > scaffold nucleoporin (ELYS)
Identifier: 23.5.1.1.1.10
Parent bin: Protein translocation > nucleus > nucleocytoplasmic transport > nuclear pore complex (NPC) > outer ring
